Organism: Streptomyces afghaniensis 772. Proteins placed by automatic annotation (unreviewed entries).

Sub-pathway: heme O from protoheme
Step 1 of 1: heme o synthase (EC 2.5.1.141). Genes: ctaB (STAFG_5086, S4MMG9)
  heme b + (2E,6E)-farnesyl diphosphate + H2O = Fe(II)-heme o + diphosphate [RHEA:28070]

Pathway: heme O biosynthesis (porphyrin-containing compound metabolism) in Streptomyces afghaniensis 772.
